MapMan bin: Secondary metabolism
Species: Amborella trichopoda
Database: MapMan bin assignment (PLAZA 5.0)
Identifier: 9
Child terms with annotated genes: Secondary metabolism > terpenoids (70); Secondary metabolism > phenolics (36); Secondary metabolism > betaines (2)

Secondary metabolism > terpenoids (70):
ATR0001G007, ATR0006G040, ATR0065G003, ATR0069G016, ATR0081G016, ATR0088G045, ATR0115G030, ATR0225G038, ATR0225G043, ATR0315G023, ATR0374G001, ATR0561G047, ATR0561G173, ATR0568G144, ATR0580G266, ATR0584G266, ATR0605G288, ATR0605G328, ATR0605G380, ATR0605G381, ATR0626G349, ATR0661G103, ATR0661G112, ATR0661G510, ATR0661G531,
ATR0681G003, ATR0681G307, ATR0693G049, ATR0693G090, ATR0697G097, ATR0705G033, ATR0705G050, ATR0706G160, ATR0716G023, ATR0716G058, ATR0730G101, ATR0730G147, ATR0733G156, ATR0733G213, ATR0733G233, ATR0737G142, ATR0739G162, ATR0743G034, ATR0743G079, ATR0751G035, ATR0751G151, ATR0757G171, ATR0763G008, ATR0763G075, ATR0763G205,
ATR0763G229, ATR0767G085, ATR0767G264, ATR0772G108, ATR0782G058, ATR0796G169, ATR0804G017, ATR0804G021, ATR0804G022, ATR0804G039, ATR0807G145, ATR0815G009, ATR0820G109, ATR0829G022, ATR0829G124, ATR1089G013, ATR1093G052, ATR1125G077, ATR1126G066, ATR1145G078

Secondary metabolism > phenolics (36):
- ATR1133G016
- ATR0598G114
- ATR0580G294
- ATR1091G111
- ATR0759G079
- ATR0037G014
- ATR1156G023
- ATR0048G051
- ATR0605G364
- ATR1127G203
- ATR0329G042
- ATR0580G222
- ATR0810G166
- ATR0661G511
- ATR1133G005
- ATR0743G059
- ATR0829G172
- ATR0759G124
- ATR1158G035
- ATR0787G145
- ATR0064G101
- ATR1133G042
- ATR1088G035
- ATR0568G011
- ATR0605G081
- ATR0598G058
- ATR0759G123
- ATR0321G001
- ATR0763G117
- ATR0753G152
- ATR0787G098
- ATR0564G238
- ATR0626G333
- ATR1127G228
- ATR0598G246
- ATR0598G039

Secondary metabolism > betaines (2):
ATR0580G130, ATR0712G173
